A KEGG organism pathway
Organism: Fimbriimonas sp. LA-C6 (Prokaryotes > Bacteria > Armatimonadota > Fimbriimonadales)
Genes are placed on KEGG's reference pathway by orthology. The organism may not use every step.
Only part of this genome's gene assignments is listed here.

[Genes]
* rho (DWLAC6_07260): transcription termination factor Rho [K03628]

The pathway described above: RNA degradation - Fimbriimonas sp. LA-C6
KEGG pathway fim03018
Class: Genetic Information Processing > Folding, sorting and degradation
